Organism: Vagococcus silagei. Proteins placed by automatic annotation (unreviewed entries).

Sub-pathway: D-xylulose 5-phosphate from L-arabinose (bacterial route)
Step 2 of 3: ribulokinase (EC 2.7.1.16). Genes: ESZ54_09025 (A0A4S3B120)
  L-ribulose + ATP = L-ribulose 5-phosphate + ADP + H(+) [RHEA:22072]

Pathway: L-arabinose degradation via L-ribulose (carbohydrate degradation) in Vagococcus silagei.
